Tetrahydrofolate biosynthesis in Vibrio algicola

Class: Cofactor biosynthesis. Proteins placed by automatic annotation (unreviewed entries).

Sub-pathway: 2-amino-4-hydroxy-6-hydroxymethyl-7,8-dihydropteridine diphosphate from 7,8-dihydroneopterin triphosphate
Step 3 of 4: dihydroneopterin aldolase (EC 4.1.2.25); 7,8-dihydroneopterin epimerase (EC 5.1.99.8). Genes: folB (GFB47_09825, A0A5Q0TET0)
  7,8-dihydroneopterin = 6-hydroxymethyl-7,8-dihydropterin + glycolaldehyde [RHEA:10540]
  7,8-dihydroneopterin = 7,8-dihydromonapterin [RHEA:45328]

Sub-pathway: 7,8-dihydrofolate from 2-amino-4-hydroxy-6-hydroxymethyl-7,8-dihydropteridine diphosphate and 4-aminobenzoate
Step 1 of 2: dihydropteroate synthase (EC 2.5.1.15). Genes: folP (GFB47_08260, A0A5Q0TE56)
  (7,8-dihydropterin-6-yl)methyl diphosphate + 4-aminobenzoate = 7,8-dihydropteroate + diphosphate [RHEA:19949]
Step 2 of 2: tetrahydrofolate synthase (EC 6.3.2.17); dihydrofolate synthase (EC 6.3.2.12). Genes: folC (GFB47_03705, A0A5Q0TCS8)
  (6S)-5,6,7,8-tetrahydrofolyl-(gamma-L-Glu)(n) + L-glutamate + ATP = (6S)-5,6,7,8-tetrahydrofolyl-(gamma-L-Glu)(n+1) + ADP + phosphate + H(+) [RHEA:10580]
  7,8-dihydropteroate + L-glutamate + ATP = 7,8-dihydrofolate + ADP + phosphate + H(+) [RHEA:23584]
  10-formyltetrahydrofolyl-(gamma-L-Glu)(n) + L-glutamate + ATP = 10-formyltetrahydrofolyl-(gamma-L-Glu)(n+1) + ADP + phosphate + H(+) [RHEA:51904]
  (6R)-5,10-methylenetetrahydrofolyl-(gamma-L-Glu)(n) + L-glutamate + ATP = (6R)-5,10-methylenetetrahydrofolyl-(gamma-L-Glu)(n+1) + ADP + phosphate + H(+) [RHEA:51912]

Sub-pathway: 5,6,7,8-tetrahydrofolate from 7,8-dihydrofolate
Step 1 of 1: dihydrofolate reductase (EC 1.5.1.3). Genes: folA (GFB47_09530, A0A5Q0TES6)
  (6S)-5,6,7,8-tetrahydrofolate + NADP(+) = 7,8-dihydrofolate + NADPH + H(+) [RHEA:15009]

Not placed at a step:
Other members. Genes: folK (GFB47_01580, A0A5Q0TBR0), folK (GFB47_09820, A0A5Q0TKN1)
